A KEGG organism pathway
Organism: Methylophaga marina (Prokaryotes > Bacteria > other Gammaproteobacteria > Methylophaga)
The steps and any description are KEGG's general ones. This genome's genes are matched to them by orthology.

Reactions:
  Oxaloacetate + Propanoyl-CoA <=> 2-Methylcitrate. 2-Methylcitrate + CoA <=> Propanoyl-CoA + Oxaloacetate + H2O (R00931, EC 2.3.3.5). Catalysed by 2-methylcitrate synthase: GCM100_24310.
  (Z)-But-2-ene-1,2,3-tricarboxylate <=> (2S,3R)-3-Hydroxybutane-1,2,3-tricarboxylate. (2S,3R)-3-Hydroxybutane-1,2,3-tricarboxylate <=> (Z)-But-2-ene-1,2,3-tricarboxylate + H2O (R04425, EC 4.2.1.99). Catalysed by aconitate hydratase 2 / 2-methylisocitrate dehydratase: acnB (GCM100_28670).
  Propanoyl-CoA <=> Propionyladenylate. Propionyladenylate + CoA <=> AMP + Propanoyl-CoA (R00926, EC 6.2.1.1). Catalysed by acetyl-CoA synthetase: GCM100_02660.
  Propionyladenylate <=> Propanoate. ATP + Propanoate <=> Diphosphate + Propionyladenylate (R01354, EC 6.2.1.1). Catalysed by acetyl-CoA synthetase: GCM100_02660.
  Enzyme N6-(dihydrolipoyl)lysine => Enzyme N6-(lipoyl)lysine. Enzyme N6-(dihydrolipoyl)lysine + NAD+ <=> Enzyme N6-(lipoyl)lysine + NADH + H+ (R07618, EC 1.8.1.4). Catalysed by dihydrolipoyl dehydrogenase: GCM100_09070, lpdA (GCM100_28590).
  Propanoate <=> Propanoyl phosphate. ATP + Propanoate <=> ADP + Propanoyl phosphate (R01353, EC 2.7.2.1). Catalysed by acetate kinase: ackA (GCM100_02060).
  Propenoyl-CoA => Propanoyl-CoA. Propanoyl-CoA + NADP+ <=> Propenoyl-CoA + NADPH + H+ (R00919, EC 1.3.1.-). Catalysed by acrylyl-CoA reductase (NADPH): GCM100_24930.
  Acetyl-CoA => Malonyl-CoA. ATP + Acetyl-CoA + HCO3- <=> ADP + Orthophosphate + Malonyl-CoA (R00742, EC 6.4.1.2). Catalysed by acetyl-CoA carboxylase, biotin carboxylase subunit: accC (GCM100_17420); acetyl-CoA carboxylase carboxyl transferase subunit alpha: accA (GCM100_04310); acetyl-CoA carboxylase carboxyl transferase subunit beta: accD (GCM100_03640); acetyl-CoA carboxylase biotin carboxyl carrier protein: accB (GCM100_17430).
  Succinate <=> Succinyl-CoA. ATP + Succinate + CoA <=> ADP + Orthophosphate + Succinyl-CoA (R00405, EC 6.2.1.5). Catalysed by succinyl-CoA synthetase alpha subunit: sucD (GCM100_06050); succinyl-CoA synthetase beta subunit: GCM100_06060.
  Methylglyoxal => Hydroxyacetone. Methylglyoxal + NADPH + H+ <=> Hydroxyacetone + NADP+ (R02528, EC 1.1.1.-). Catalysed by NADP-dependent alcohol dehydrogenase: GCM100_02370.

The pathway described above: Propanoate metabolism - Methylophaga marina
KEGG pathway mmaf00640
Class: Metabolism > Carbohydrate metabolism
